MapMan bin: Cellular respiration > oxidative phosphorylation > NADH dehydrogenase complex > non-core modules > alpha subcomplex > component NDUFA5
Species: Selaginella moellendorffii
Database: MapMan bin assignment (PLAZA 5.0)
Identifier: 2.4.1.4.1.4
Parent bin: Cellular respiration > oxidative phosphorylation > NADH dehydrogenase complex > non-core modules > alpha subcomplex

Genes assigned to this bin (1):
- SMO119G0129
